Signaling pathways regulating pluripotency of stem cells - Phocoena phocoena (harbor porpoise)
KEGG pathway pphc04550
Organism: Phocoena phocoena (harbor porpoise) (Eukaryotes > Animals > Mammals > Artiodactyla)
Projected from a reference pathway through KEGG orthologs, so not all of it need apply to this organism.
Only part of this genome's gene assignments is listed here.
Class: Cellular Processes > Cellular community - eukaryotes

Interactions and regulation (reference wiring, genes placed by orthology):
- Key: -> activation, -| inhibition, => induced expression, =| repressed expression, --- binding, -+- dissociation, ..> indirect effect, -/- lost interaction, ... state change.
- LIF -> LIFR/IL6ST
- LIFR/IL6ST -> JAK1/JAK2/JAK3; GRB2; PIK3CB group (PIK3CB, PIK3CA, PIK3CD, PIK3R1, PIK3R2, PIK3R3)
- PIK3CB group -> AKT1/AKT3/AKT2 (indirect effect)
- GRB2 -> MAP2K1/MAP2K2 (indirect effect)
- MAP2K1/MAP2K2 -> MAPK1/MAPK3 (phosphorylation)
- MAPK1/MAPK3 -| TBX3
- TBX3 => NANOG
- NANOG => POU5F1
- POU5F1 => SOX2
- SOX2 => NANOG
- JAK1/JAK2/JAK3 -> STAT3
- STAT3 => KLF4; MYC
- KLF4 => SOX2
- INHBA group (INHBA, INHBB, INHBC, INHBE) -> ACVR1B group (ACVR1B, ACVR1C, ACVR2A, ACVR2B)
- ACVR1B group -> SMAD2/SMAD3
- NODAL -> ACVR1B group
- BMP4 -> BMPR1A group (BMPR1A, BMPR1B, ACVR1, BMPR2)
- BMPR1A group -> SMAD1/SMAD5/SMAD9
- BMPR1A group -| MAPK1/MAPK3; MAPK13 group (MAPK13, MAPK14, MAPK12, MAPK11) (indirect effect)
- SMAD1/SMAD5/SMAD9 => ID1 group (ID1, ID2, ID3, ID4)
- SMAD1/SMAD5/SMAD9 --- SMAD4
- WNT1 group (WNT1, WNT2, WNT2B, WNT4, WNT5A, WNT5B, WNT6, WNT7A, WNT7B, WNT9A, WNT10A, WNT10B, WNT11, WNT16) -> FZD2 group (FZD2, FZD3, FZD4, FZD8, FZD5, FZD6, FZD7, FZD1, FZD10, FZD9)
- FZD2 group -> DVL3/DVL2/DVL1
- DVL3/DVL2/DVL1 -| GSK3B
- GSK3B -| CTNNB1 (phosphorylation)
- CTNNB1 -| TCF3
- TCF3 =| ESRRB/136124531 [NR3B2]
- the complex of APC2/APC + AXIN1/AXIN2 + CTNNB1 -> TCF7
- SMAD2/SMAD3 --- SMAD4
- FGF2 -> FGFR1 group (FGFR1, FGFR2, FGFR3, FGFR4)
- FGFR1 group -> HRAS/KRAS/NRAS; PIK3CB group
- HRAS/KRAS/NRAS -> RAF1
- RAF1 -> MAP2K1/MAP2K2 (phosphorylation)
- IGF1 -> IGF1R
- IGF1R -> PIK3CB group
- WNT1 group -> FZD2 group
- GSK3B -| MYC (phosphorylation)

Genes:
- WNT2 (136128066): wingless-type MMTV integration site family, member 2 [K00182]
- WNT2B (136129370): wingless-type MMTV integration site family, member 2 [K00182]
- WNT4 (136131787): wingless-type MMTV integration site family, member 4 [K00408]
- WNT5A (136129242): wingless-type MMTV integration site family, member 5 [K00444]
- WNT5B (136130865): wingless-type MMTV integration site family, member 5 [K00444]
- WNT6 (136125936): wingless-type MMTV integration site family, member 6 [K00445]
- WNT7A (136129432): wingless-type MMTV integration site family, member 7 [K00572]
- WNT7B (136131057): wingless-type MMTV integration site family, member 7 [K00572]
- PIK3CB (136121894): phosphatidylinositol-4,5-bisphosphate 3-kinase catalytic subunit alpha/beta/delta [K00922; EC 2.7.1.153]
- PIK3CA (136122218): phosphatidylinositol-4,5-bisphosphate 3-kinase catalytic subunit alpha/beta/delta [K00922; EC 2.7.1.153]
- PIK3CD (136137001): phosphatidylinositol-4,5-bisphosphate 3-kinase catalytic subunit alpha/beta/delta [K00922; EC 2.7.1.153]
- WNT9A (136121338): wingless-type MMTV integration site family, member 9 [K01064]
- WNT10A (136125757): wingless-type MMTV integration site family, member 10 [K01357]
- WNT10B (136130573): wingless-type MMTV integration site family, member 10 [K01357]
- WNT11 (136126814): wingless-type MMTV integration site family, member 11 [K01384]
- WNT16 (136128432): wingless-type MMTV integration site family, member 16 [K01558]
- APC2 (136120464): adenomatosis polyposis coli protein [K02085]
- APC (136120990): adenomatosis polyposis coli protein [K02085]
- CTNNB1 (136129187): catenin beta 1 [K02105]
- AXIN1 (136134576): axin 1 [K02157]
- FZD2 (136138456): frizzled 2 [K02235]
- FZD3 (136124284): frizzled 3 [K02329]
- DVL3 (136121918): segment polarity protein dishevelled [K02353]
- DVL2 (136138000): segment polarity protein dishevelled [K02353]
- DVL1 (136140337): segment polarity protein dishevelled [K02353]
- FZD4 (136127106): frizzled 4 [K02354]
- FZD8 (136118887): frizzled 5/8 [K02375]
- FZD5 (136125918): frizzled 5/8 [K02375]
- FZD6 (136136955): frizzled 6 [K02376]
- FZD7 (136125765): frizzled 1/7 [K02432]
- FZD1 (136128165): frizzled 1/7 [K02432]
- TCF7 (136119963): transcription factor 7 [K02620]
- PIK3R1 (136120986): phosphoinositide-3-kinase regulatory subunit alpha/beta/delta [K02649]
- PIK3R2 (136121133): phosphoinositide-3-kinase regulatory subunit alpha/beta/delta [K02649]
- PIK3R3 (136139988): phosphoinositide-3-kinase regulatory subunit alpha/beta/delta [K02649]
- HRAS (136127647): GTPase HRas [K02833]
- FZD10 (136133074): frizzled 9/10 [K02842]
- FZD9 (136135495): frizzled 9/10 [K02842]
- GSK3B (136122492): glycogen synthase kinase 3 beta [K03083; EC 2.7.11.26]
- WNT1 (136131270): wingless-type MMTV integration site family, member 1 [K03209]
- FGFR1 (136141836): fibroblast growth factor receptor 1 [K04362; EC 2.7.10.1]
- GRB2 (136138086): growth factor receptor-bound protein 2 [K04364]
- RAF1 (136129277): RAF proto-oncogene serine/threonine-protein kinase [K04366; EC 2.7.11.1]
- MAP2K1 (136118026): mitogen-activated protein kinase kinase 1 [K04368; EC 2.7.12.2]
- MAP2K2 (136120576): mitogen-activated protein kinase kinase 2 [K04369; EC 2.7.12.2]
- MAPK1 (136133325): mitogen-activated protein kinase 1/3 [K04371; EC 2.7.11.24]
- MAPK3 (136134400): mitogen-activated protein kinase 1/3 [K04371; EC 2.7.11.24]
- MYC (136136833): Myc proto-oncogene protein [K04377]
- AXIN2 (136138309): axin 2 [K04385]
- MAPK13 (136129974): p38 MAP kinase [K04441; EC 2.7.11.24]
- MAPK14 (136129975): p38 MAP kinase [K04441; EC 2.7.11.24]
- MAPK12 (136131549): p38 MAP kinase [K04441; EC 2.7.11.24]
- MAPK11 (136131550): p38 MAP kinase [K04441; EC 2.7.11.24]
- JAK2 (136124424): Janus kinase 2 [K04447; EC 2.7.10.2]
- AKT1 (136118632): RAC serine/threonine-protein kinase [K04456; EC 2.7.11.1]
- AKT3 (136136354): RAC serine/threonine-protein kinase [K04456; EC 2.7.11.1]
- AKT2 (136141045): RAC serine/threonine-protein kinase [K04456; EC 2.7.11.1]
- SMAD2 (136132964): mothers against decapentaplegic homolog 2 [K04500]
- SMAD4 (136132427): mothers against decapentaplegic homolog 4 [K04501]
- BMP4 (136119115): (RefSeq) bone morphogenetic protein 4 isoform X1 [K04662]
- NODAL (136136515): (RefSeq) nodal homolog [K04666]
- INHBA (136128082): (RefSeq) inhibin beta A chain [K04667]
- 136124195: left-right determination factor 2-like isoform X1 [K04668]
- 136128929: left-right determination factor 2-like isoform X1 [K04668]
- ACVR2A (136126012): activin receptor type-2A [K04670; EC 2.7.11.30]
- BMPR2 (136125531): bone morphogenetic protein receptor type-2 [K04671; EC 2.7.11.30]
- BMPR1A (136135930): bone morphogenetic protein receptor type-1A [K04673; EC 2.7.11.30]
- ACVR1 (136125552): activin receptor type-1 [K04675; EC 2.7.11.30]
- SMAD1 (136123880): mothers against decapentaplegic homolog 1 [K04676]
- ID1 (136134848): DNA-binding protein inhibitor ID1 [K04680]
- STAT3 (136139003): signal transducer and activator of transcription 3 [K04692]
- LIFR (136120069): (RefSeq) leukemia inhibitory factor receptor isoform X1 [K05058]
- IL6ST (136120094): (RefSeq) interleukin-6 receptor subunit beta isoform X1 [K05060]
- IGF1R (136118169): insulin-like growth factor 1 receptor [K05087; EC 2.7.10.1]
- FGFR2 (136136363): fibroblast growth factor receptor 2 [K05093; EC 2.7.10.1]
- FGFR3 (136123917): fibroblast growth factor receptor 3 [K05094; EC 2.7.10.1]
- FGFR4 (136121427): fibroblast growth factor receptor 4 [K05095; EC 2.7.10.1]
- LIF (136132823): (RefSeq) leukemia inhibitory factor [K05419]
- IGF1 (136130428): (RefSeq) insulin-like growth factor I isoform X1 [K05459]
- KRAS (136130334): GTPase KRas [K07827]
- NRAS (136125894): GTPase NRas [K07828]
- ONECUT1 (136119056): one cut domain, family member 1 (hepatocyte nuclear factor 6) [K08026]
- PAX6 (136126443): paired box protein 6 [K08031]
- ESRRB (136119411): estrogen-related receptor beta [K08553]
- 136124531: estrogen-related receptor beta [K08553]
- TCF3 (136119855): transcription factor E2-alpha [K09063]
- HAND1 (136120896): heart-and neural crest derivatives-expressed protein 1 [K09071]
- NEUROG1 (136121535): neurogenin 1 [K09081]
- OTX1 (136133900): homeobox protein OTX1 [K09326]
- HESX1 (136129538): homeobox protein expressed in ES cells 1 [K09354]
- POU5F1 (136128744): POU domain transcription factor, class 5 [K09367]
- ISL1 (136121040): insulin gene enhancer protein ISL-1 [K09370]
- ZFHX3 (136140565): zinc finger homeobox protein 3 [K09378]
- NANOG (136130344): homeobox protein Nanog [K10164]
- TBX3 (136132792): T-box protein 3 [K10177]
- RIF1 (136125478): telomere-associated protein RIF1 [K11138]
- JAK1 (136123211): Janus kinase 1 [K11217; EC 2.7.10.2]
- JAK3 (136119941): Janus kinase 3 [K11218; EC 2.7.10.2]
- KAT6A (136141670): histone acetyltransferase MYST3 [K11305; EC 2.3.1.48]
- SETDB1 (136117866): [histone H3]-N6,N6-dimethyl-lysine9 N-methyltransferase [K11421; EC 2.1.1.366]
- BMI1 (136119080): polycomb group RING finger protein 4 [K11459]
- PCGF6 (136136358): polycomb group RING finger protein 6 [K11470]
- JARID2 (136129699): protein Jumonji [K11478]
- PCGF3 (136123582): polycomb group RING finger protein 3 [K11488]
- PCGF5 (136136328): polycomb group RING finger protein 5 [K11489]
- ACVR1B (136130555): activin receptor type-1B [K13567; EC 2.7.11.30]
- ACVR1C (136125554): activin receptor type-1C [K13568; EC 2.7.11.30]
- BMPR1B (136123945): bone morphogenetic protein receptor type-1B [K13578; EC 2.7.11.30]
- ACVR2B (136130048): activin receptor type-2B [K13596; EC 2.7.11.30]
- SMARCAD1 (136123327): SWI/SNF-related matrix-associated actin-dependent regulator of chromatin subfamily A containing DEAD/H box 1 [K14439; EC 5.6.2.-]
- MEIS1 (136134244): homeobox protein Meis1 [K15613]
- SMAD5 (136119909): mothers against decapentaplegic homolog 5 [K16790]
- SMAD9 (136137445): mothers against decapentaplegic homolog 9 [K16791]
- SOX2 (136122306): transcription factor SOX2 (SOX group B) [K16796]
- ID2 (136133991): DNA-binding protein inhibitor ID2 [K17693]
- ID3 (136127195): DNA-binding protein inhibitor ID3 [K17694]
- ID4 (136129914): DNA-binding protein inhibitor ID4 [K17695]
- KLF4 (136124124): krueppel-like factor 4 [K17846]
- MYF5 (136130606): myogenic factor 5 [K18484]
- ZIC3 (136142642): zinc finger protein ZIC 3 [K18487]
- DLX5 (136128352): homeobox protein DLX5 [K18489]
- LHX5 (136132947): LIM homeobox protein 5 [K18493]
- FGF2 (136123082): (RefSeq) fibroblast growth factor 2 [K18497]
- SKIL (136122510): Ski-like protein [K18499]
- INHBB (136125797): (RefSeq) inhibin beta B chain [K22687]
- INHBC (136131189): (RefSeq) inhibin beta C chain [K22688]
- INHBE (136131235): (RefSeq) inhibin beta E chain [K22689]
- SMAD3 (136119375): mothers against decapentaplegic homolog 3 [K23605]
